Peptidoglycan biosynthesis in Ectothiorhodosinus mongolicus

Class: Cell wall biogenesis. Proteins placed by automatic annotation (unreviewed entries).

Member: D-alanine--D-alanine ligase (EC 6.3.2.4). Genes: ddl (SAMN05216526_0691, A0A1R3VSW0)
  2 D-alanine + ATP = D-alanyl-D-alanine + ADP + phosphate + H(+) [RHEA:11224]
Member: UDP-N-acetylmuramate dehydrogenase (EC 1.3.1.98). Genes: murB (SAMN05216526_0692, A0A1R3VQ50)
  UDP-N-acetyl-alpha-D-muramate + NADP(+) = UDP-N-acetyl-3-O-(1-carboxyvinyl)-alpha-D-glucosamine + NADPH + H(+) [RHEA:12248]
Member: UDP-N-acetylmuramoyl-L-alanine--D-glutamate ligase (EC 6.3.2.9). Genes: murD (SAMN05216526_0696, A0A1R3VSY2)
  UDP-N-acetyl-alpha-D-muramoyl-L-alanine + D-glutamate + ATP = UDP-N-acetyl-alpha-D-muramoyl-L-alanyl-D-glutamate + ADP + phosphate + H(+) [RHEA:16429]
Member: UDP-N-acetylglucosamine 1-carboxyvinyltransferase (EC 2.5.1.7). Genes: murA (SAMN05216526_0720, A0A1R3VT81)
  phosphoenolpyruvate + UDP-N-acetyl-alpha-D-glucosamine = UDP-N-acetyl-3-O-(1-carboxyvinyl)-alpha-D-glucosamine + phosphate [RHEA:18681]
Member: UDP-N-acetylmuramate--L-alanine ligase (EC 6.3.2.8). Genes: murC (SAMN05216526_0693, A0A1R3VQ00)
  UDP-N-acetyl-alpha-D-muramate + L-alanine + ATP = UDP-N-acetyl-alpha-D-muramoyl-L-alanine + ADP + phosphate + H(+) [RHEA:23372]
Member: UDP-N-acetylmuramoyl-L-alanyl-D-glutamate--2,6-diaminopimelate ligase (EC 6.3.2.13). Genes: murE (SAMN05216526_0699, A0A1R3VQB2)
  UDP-N-acetyl-alpha-D-muramoyl-L-alanyl-D-glutamate + meso-2,6-diaminopimelate + ATP = UDP-N-acetyl-alpha-D-muramoyl-L-alanyl-gamma-D-glutamyl-meso-2,6-diaminopimelate + ADP + phosphate + H(+) [RHEA:23676]
Member: peptidoglycan glycosyltransferase (EC 2.4.99.28). Genes: ftsW (SAMN05216526_0695, A0A1R3VQ21), SAMN05216526_0917 (A0A1R3VUZ5), mtgA (SAMN05216526_1298, A0A1R3VZ71), mrdB (SAMN05216526_1473, A0A1R3W2C5)
  [GlcNAc-(1->4)-Mur2Ac(oyl-L-Ala-gamma-D-Glu-L-Lys-D-Ala-D-Ala)](n)-di-trans,octa-cis-undecaprenyl diphosphate + beta-D-GlcNAc-(1->4)-Mur2Ac(oyl-L-Ala-gamma-D-Glu-L-Lys-D-Ala-D-Ala)-di-trans,octa-cis-undecaprenyl diphosphate = [GlcNAc-(1->4)-Mur2Ac(oyl-L-Ala-gamma-D-Glu-L-Lys-D-Ala-D-Ala)](n+1)-di-trans,octa-cis-undecaprenyl diphosphate + di-trans,octa-cis-undecaprenyl diphosphate + H(+) [RHEA:23708]
Member: UDP-N-acetylmuramoyl-tripeptide--D-alanyl-D-alanine ligase (EC 6.3.2.10). Genes: murF (SAMN05216526_0698, A0A1R3VU65)
  D-alanyl-D-alanine + UDP-N-acetyl-alpha-D-muramoyl-L-alanyl-gamma-D-glutamyl-meso-2,6-diaminopimelate + ATP = UDP-N-acetyl-alpha-D-muramoyl-L-alanyl-gamma-D-glutamyl-meso-2,6-diaminopimeloyl-D-alanyl-D-alanine + ADP + phosphate + H(+) [RHEA:28374]
Member: phospho-N-acetylmuramoyl-pentapeptide-transferase (EC 2.7.8.13). Genes: mraY (SAMN05216526_0697, A0A1R3VQ53)
  UDP-N-acetyl-alpha-D-muramoyl-L-alanyl-gamma-D-glutamyl-meso-2,6-diaminopimeloyl-D-alanyl-D-alanine + di-trans,octa-cis-undecaprenyl phosphate = di-trans,octa-cis-undecaprenyl diphospho-N-acetyl-alpha-D-muramoyl-L-alanyl-D-glutamyl-meso-2,6-diaminopimeloyl-D-alanyl-D-alanine + UMP [RHEA:28386]
Member: undecaprenyldiphospho-muramoylpentapeptide beta-N-acetylglucosaminyltransferase (EC 2.4.1.227). Genes: murG (SAMN05216526_0694, A0A1R3VQ61)
  di-trans,octa-cis-undecaprenyl diphospho-N-acetyl-alpha-D-muramoyl-L-alanyl-D-glutamyl-meso-2,6-diaminopimeloyl-D-alanyl-D-alanine + UDP-N-acetyl-alpha-D-glucosamine = di-trans,octa-cis-undecaprenyl diphospho-[N-acetyl-alpha-D-glucosaminyl-(1->4)]-N-acetyl-alpha-D-muramoyl-L-alanyl-D-glutamyl-meso-2,6-diaminopimeloyl-D-alanyl-D-alanine + UDP + H(+) [RHEA:31227]
Other members. Genes: SAMN05216526_0450 (A0A1R3VN62), ftsI (SAMN05216526_0700, A0A1R3VQ40), mrdA (SAMN05216526_1472, A0A1R3W113), SAMN05216526_1476 (A0A1R3W154), murJ (SAMN05216526_1260, A0A1R3W2S4)
